Organism: Oryza sativa ssp. japonica
Source: MapMan bin assignment (PLAZA 5.0)

Genes assigned to this bin (1):
- LOC4333399 (cytochrome P450 85A1-like)

MapMan bin: Phytohormone action > brassinosteroid > biosynthesis > 6-deoxocastasterone 6-oxidase (BR6OX)
Identifier: 11.3.1.5
Parent bin: Phytohormone action > brassinosteroid > biosynthesis
